Peptidoglycan recycling in Pacificispira spongiicola

Class: Cell wall biogenesis. Proteins placed by automatic annotation (unreviewed entries).

Member: anhydro-N-acetylmuramic acid kinase (EC 2.7.1.170). Genes: anmK (HH303_08775, A0A7Y0HG57)
  1,6-anhydro-N-acetyl-beta-muramate + ATP + H2O = N-acetyl-D-muramate 6-phosphate + ADP + H(+) [RHEA:24952]
